Glycine, serine, alanine, and threonine metabolism in Cryptosporangium aurantiacum DSM 46144
Subsystem of EMBL GEMs Cryptosporangium aurantiacum DSM 46144, a genome-scale metabolic model of Cryptosporangium aurantiacum DSM 46144. It holds 3 reactions and 3 genes.
The model file names no subsystems; reactions are grouped by the subsystem or pathway that their identifiers have in BiGG, VMH, KEGG or MetaCyc, so a group may be only a fragment of its pathway.

reaction | equation | compartment | EC | gene rule | PMID
HSDx | L-Homoserine + Nicotinamide adenine dinucleotide <=> L-Aspartate 4-semialdehyde + H+ + Nicotinamide adenine dinucleotide - reduced | cytosol | 1.1.1.3 | WP_073250221.1 | -
L-allo-Threonine Aldolase | L-Allo-threonine => Acetaldehyde + Glycine | cytosol | 4.1.2.5 | WP_084740295.1 | -
Threonine aldolase | L-Threonine => Acetaldehyde + Glycine | cytosol | 4.1.2.5 | WP_073260611.1 or WP_084740295.1 | -

Genes: WP_073250221.1, WP_084740295.1, WP_073260611.1